MapMan bin: RNA processing > RNA modification > N6-threonylcarbamoylation > KEOPS/EKC threonylcarbamoyl-AMP synthase complex > component BUD32
Species: Brassica napus
Database: MapMan bin assignment (PLAZA 5.0)
Identifier: 16.5.2.2.2
Parent bin: RNA processing > RNA modification > N6-threonylcarbamoylation > KEOPS/EKC threonylcarbamoyl-AMP synthase complex

Genes assigned to this bin (2):
- A06p36610
- C07p41870
